Starch and sucrose metabolism - Shewanella denitrificans
KEGG pathway sdn00500
Organism: Shewanella denitrificans (Prokaryotes > Bacteria > other Gammaproteobacteria > Shewanella)
Derived from the reference map by orthology, which does not show that the pathway is active here.
Class: Metabolism > Carbohydrate metabolism

## Reactions
* D-Glucose 1-phosphate => UDP-glucose. UTP + D-Glucose 1-phosphate <=> Diphosphate + UDP-glucose (R00289, EC 2.7.7.9). Catalysed by UTP--glucose-1-phosphate uridylyltransferase: Sden_2596.
* D-Glucose 1-phosphate <=> D-Glucose 6-phosphate (R08639, EC 5.4.2.2). Catalysed by phosphoglucomutase: Sden_1985.
* D-Glucose 1-phosphate => CDP-glucose. CTP + D-Glucose 1-phosphate <=> Diphosphate + CDP-glucose (R00956, EC 2.7.7.33). Catalysed by glucose-1-phosphate cytidylyltransferase: Sden_2657.
* D-Glucose 6-phosphate <=> D-Fructose 6-phosphate (R00771, EC 5.3.1.9). Catalysed by glucose-6-phosphate isomerase: Sden_2735.
* alpha,alpha-Trehalose => alpha,alpha'-Trehalose 6-phosphate. alpha,alpha-Trehalose + Protein N(pi)-phospho-L-histidine <=> alpha,alpha'-Trehalose 6-phosphate + Protein histidine (R02780, EC 2.7.1.201). Catalysed by sugar PTS system EIIA component: Sden_1816.
* Cellobiose => D-Glucose. Cellobiose + H2O <=> 2 D-Glucose (R00306, EC 3.2.1.21). Catalysed by beta-glucosidase: Sden_2605; beta-glucosidase: Sden_2607.
* Cellodextrin => Cellobiose + D-Glucose. Cellodextrin + (n-2) H2O <=> (n-2) D-Glucose + Cellobiose (R02887, EC 3.2.1.21). Catalysed by beta-glucosidase: Sden_2605; beta-glucosidase: Sden_2607.
* Starch => D-Glucose. Starch + H2O <=> D-Glucose + Starch (R01790, EC 3.2.1.3). Catalysed by glucoamylase: Sden_2004.
* Starch <=> Dextrin + Maltose (R02112, EC 3.2.1.1). Catalysed by alpha-amylase: Sden_1800.
* Maltose => D-Glucose. Maltose + H2O <=> 2 D-Glucose (R00028, EC 3.2.1.20). Catalysed by alpha-glucosidase: Sden_2002, Sden_2028.
* Maltose => Maltose 6'-phosphate. Protein N(pi)-phospho-L-histidine + Maltose <=> Protein histidine + Maltose 6'-phosphate (R04111, EC 2.7.1.208). Catalysed by sugar PTS system EIIA component: Sden_1816.
* Dextrin => D-Glucose. Dextrin + H2O <=> D-Glucose + Dextrin (R01791, EC 3.2.1.3). Catalysed by glucoamylase: Sden_2004.
* Maltodextrin => Maltose. Maltodextrin + H2O <=> Maltose (R11262, EC 3.2.1.1). Catalysed by alpha-amylase: Sden_1800.
* Sucrose => D-Glucose + D-Fructose. Sucrose + H2O <=> D-Fructose + D-Glucose (R00801, EC 3.2.1.20). Catalysed by alpha-glucosidase: Sden_2002, Sden_2028.
* D-Fructose => D-Fructose 6-phosphate. ATP + D-Fructose <=> ADP + D-Fructose 6-phosphate (R00760, EC 2.7.1.4). Catalysed by fructokinase: Sden_2603.
* beta-D-Glucoside => D-Glucose. beta-D-Glucoside + H2O <=> D-Glucose + ROH (R03527, EC 3.2.1.21). Catalysed by beta-glucosidase: Sden_2605; beta-glucosidase: Sden_2607.
